Trehalose biosynthesis in Serinibacter salmoneus

Class: Glycan biosynthesis. Proteins placed by automatic annotation (unreviewed entries).

Member: trehalose-phosphatase (EC 3.1.3.12). Genes: ATL40_2196 (A0A2A9D2I6)
  alpha,alpha-trehalose 6-phosphate + H2O = alpha,alpha-trehalose + phosphate [RHEA:23420]
Other members. Genes: ATL40_1140 (A0A2A9CZM1)
